Organism: Pseudomonas moraviensis. Proteins placed by automatic annotation (unreviewed entries).

Member: phosphatidylglycerol--prolipoprotein diacylglyceryl transferase (EC 2.5.1.145). Genes: lgt (CKQ80_15435, A0A2A2PMF1)
  L-cysteinyl-[prolipoprotein] + a 1,2-diacyl-sn-glycero-3-phospho-(1'-sn-glycerol) = an S-1,2-diacyl-sn-glyceryl-L-cysteinyl-[prolipoprotein] + sn-glycerol 1-phosphate + H(+) [RHEA:56712]

Pathway: lipoprotein biosynthesis (diacylglyceryl transfer) (protein modification) in Pseudomonas moraviensis.
